L-asparagine biosynthesis in Arenibacter aquaticus

Class: Amino-acid biosynthesis. Proteins placed by automatic annotation (unreviewed entries).

Sub-pathway: L-asparagine from L-aspartate (ammonia route)
Step 1 of 1: aspartate--ammonia ligase (EC 6.3.1.1). Genes: asnA (EHW67_08530, A0A430K4S5)
  L-aspartate + NH4(+) + ATP = L-asparagine + AMP + diphosphate + H(+) [RHEA:11372]
